MapMan bin: Cell cycle organisation > cell cycle control > cyclin-dependent regulation > cyclin-dependent protein kinase complex > catalytic component CDKB
Species: Medicago truncatula
Database: MapMan bin assignment (PLAZA 5.0)
Identifier: 13.1.1.2.2
Parent bin: Cell cycle organisation > cell cycle control > cyclin-dependent regulation > cyclin-dependent protein kinase complex

Genes assigned to this bin (2):
- Medtr1g075610
- Medtr4g007750
